Organism: Symmachiella macrocystis. Proteins placed by automatic annotation (unreviewed entries).

Member: dTDP-4-dehydrorhamnose 3,5-epimerase (EC 5.1.3.13). Genes: rfbC (CA54_24380, A0A5C6BN75), rmlC (CA54_30830, A0A5C6BPU1)
  dTDP-4-dehydro-6-deoxy-alpha-D-glucose = dTDP-4-dehydro-beta-L-rhamnose [RHEA:16969]
Member: dTDP-4-dehydrorhamnose reductase (EC 1.1.1.133). Genes: strL (CA54_01410, A0A5C6BLH1), CA54_36210 (A0A5C6BSP0)
  dTDP-beta-L-rhamnose + NADP(+) = dTDP-4-dehydro-beta-L-rhamnose + NADPH + H(+) [RHEA:21796]

Pathway: dTDP-L-rhamnose biosynthesis (carbohydrate biosynthesis) in Symmachiella macrocystis.
